Organism: Brenneria corticis. Proteins placed by automatic annotation (unreviewed entries).

Sub-pathway: L-cysteine from L-serine
Step 1 of 2: serine O-acetyltransferase (EC 2.3.1.30). Genes: DDT56_01750 (A0A2U1UDH5)
  L-serine + acetyl-CoA = O-acetyl-L-serine + CoA [RHEA:24560]
Step 2 of 2: cysteine synthase (EC 2.5.1.47). Genes: cysK (DDT56_13830, A0A2U1TX63), cysM (DDT56_13790, A0A2U1TX83)
  O-acetyl-L-serine + hydrogen sulfide = L-cysteine + acetate [RHEA:14829]

Pathway: L-cysteine biosynthesis (amino-acid biosynthesis) in Brenneria corticis.
